One subsystem of Path2Models BMID000000141464, a genome-scale metabolic model of Arabidopsis lyrata subsp. lyrata: 85 reactions and 159 genes.
The model assigns no subsystems; reactions are grouped by the KEGG pathway of their KEGG reaction, so a group may be only a fragment of its pathway. Arrows are two-way because the pipeline did not curate directions.

reaction | equation | compartment | EC | gene rule | PMID
ATP:pyruvate 2-O-phosphotransferase | pyruvate + ATP <-> H(+) + ADP + phosphoenolpyruvate | intracellular | 2.7.1.40 | LOC9303639 or LOC9318395 or LOC9329785 or LOC9321600 or LOC9313721 or LOC9307418 or LOC9302016 or LOC9300528 or LOC9312389 or LOC9312405 or LOC9315684 or LOC9312246 or LOC9300937 or LOC9329012 or LOC9308510 or LOC9310729 or LOC9300921 | -
GTP:pyruvate 2-O-phosphotransferase | H(+) + pyruvate + GTP <-> H(+) + GDP(2-) + phosphoenolpyruvate | intracellular | 2.7.1.40 | LOC9303639 or LOC9318395 or LOC9329785 or LOC9321600 or LOC9313721 or LOC9307418 or LOC9302016 or LOC9300528 or LOC9312389 or LOC9312405 or LOC9315684 or LOC9312246 or LOC9300937 or LOC9329012 or LOC9308510 or LOC9310729 or LOC9300921 | -
2'-Deoxyguanosine 5'-diphosphate:oxidized-thioredoxin 2'-oxidoreductase | thioredoxin + GDP(2-) <-> thioredoxin disulfide + H2O + dGDP | intracellular | 1.17.4.1 | LOC9321638 or LOC9314640 or LOC9313084 or LOC9306735 | -
ATP:dGMP phosphotransferase | dGDP + ADP <-> ATP + dGMP(2-) | intracellular | 2.7.4.12, 2.7.4.8 | LOC9320630 or LOC9314230 or LOC9317873 | -
2'-Deoxyguanosine 5'-monophosphate phosphohydrolase | H2O + dGMP(2-) <-> 2'-deoxyguanosine + phosphate | intracellular | 3.1.3.2, 3.1.3.31, 3.1.3.5, 3.1.3.6, 3.6.1.11 | LOC9324961 or LOC9315827 or LOC9306343 | -
ATP:deoxyguanosine 5'-phosphotransferase | H(+) + dGMP(2-) + ADP <-> ATP + 2'-deoxyguanosine | intracellular | 2.7.1.113, 2.7.1.74 | LOC9324961 or LOC9315827 or LOC9306343 | -
2'-Deoxyguanosine 5'-triphosphate diphosphohydrolase | H2O + dGTP(3-) <-> H(+) + diphosphate(3-) + dGMP(2-) | intracellular | 3.5.4.25, 3.6.1.-, 3.6.1.19, 3.6.1.23, 3.6.1.55, 3.6.1.56 | LOC9306428 | -
5-phosphoribosylamine:diphosphate phospho-alpha-D-ribosyltransferase (glutamate-amidating) | H2O + L-glutamine zwitterion + 5-phosphoribosyl diphosphate <-> diphosphate(3-) + 5-phosphonato-D-ribosylaminium(1-) + L-glutamate | intracellular | 2.4.2.14 | LOC9305200 or LOC9320072 or LOC9304941 | -
Xanthosine-5'-phosphate:L-glutamine amido-ligase (AMP-forming) | H2O + 5'-xanthylate(2-) + ATP + L-glutamine zwitterion <-> 2 H(+) + diphosphate(3-) + GMP(3-) + AMP + L-glutamate | intracellular | 6.3.4.1, 6.3.5.2 | LOC9322460 | -
5'-Phosphoribosylformylglycinamide:L-glutamine amido-ligase (ADP-forming) | H2O + ATP + L-glutamine zwitterion + N(2)-formyl-N(1)-(5-phospho-D-ribosyl)glycinamide(2-) <-> H(+) + 2-(Formamido)-N1-(5-prime-phosphoribosyl)acetamidine + ADP + L-glutamate + phosphate | intracellular | 6.3.5.3 | LOC9323599 | -
2-(Formamido)-N1-(5-phosphoribosyl)acetamidine cyclo-ligase (ADP-forming) | H(+) + ATP + 2-(Formamido)-N1-(5-prime-phosphoribosyl)acetamidine <-> H(+) + 5-amino-1-(5-phosphonato-D-ribosyl)imidazol-3-ium + ADP + phosphate | intracellular | 6.3.3.1 | LOC9312350 | -
1-(5-phospho-D-ribosyl)-5-amino-4-imidazolecarboxylate carboxy-lyase | 2 H(+) + 5-amino-1-(5-phosphonato-D-ribosyl)imidazole-4-carboxylate <-> CO(2) + 5-amino-1-(5-phosphonato-D-ribosyl)imidazol-3-ium | intracellular | 4.1.1.21 | LOC9317611 | -
allantoate amidinohydrolase (decarboxylating) | 2 H(+) + H2O + allantoate <-> CO(2) + NH4(+) + (S)-2-ureidoglycine | intracellular | 3.5.3.9 | LOC9306021 | -
Ureidoglycine aminohydrolase | H2O + (S)-2-ureidoglycine <-> NH4(+) + (-)-ureidoglycolate | intracellular | 3.5.3.-, 3.5.3.9 | LOC9304160 | -
AMP aminohydrolase | H(+) + AMP + H2O <-> IMP(2-) + NH4(+) | intracellular | 3.5.4.17, 3.5.4.6 | ARALYDRAFT_482837 | -
IMP:L-aspartate ligase (GDP-forming) | H(+) + IMP(2-) + L-aspartate(1-) + GTP <-> 2 H(+) + GDP(2-) + N(6)-(1,2-dicarboxylatoethyl)-AMP(4-) + phosphate | intracellular | 6.3.4.4 | LOC9312495 | -
N6-(1,2-dicarboxyethyl)AMP AMP-lyase (fumarate-forming) | AMP + fumarate(2-) <-> N(6)-(1,2-dicarboxylatoethyl)-AMP(4-) | intracellular | 4.3.2.2 | LOC9304063 or ARALYDRAFT_898833 | -
GDP phosphohydrolase | H2O + GDP(2-) <-> H(+) + GMP(3-) + phosphate | intracellular | 3.6.1.42, 3.6.1.5, 3.6.1.6 | LOC9326107 or LOC9320493 or LOC9328859 or LOC9312922 or LOC9309949 | -
Xanthosine-5'-phosphate:ammonia ligase (AMP-forming) | 2 H(+) + diphosphate(3-) + GMP(3-) + AMP <-> NH4(+) + 5'-xanthylate(2-) + ATP | intracellular | 6.3.4.1, 6.3.5.2 | LOC9322460 | -
Deoxyadenosine aminohydrolase | H(+) + H2O + 2'-deoxyadenosine <-> NH4(+) + 2'-deoxyinosine | intracellular | 3.5.4.17, 3.5.4.4 | LOC9310884 | -
Adenosine aminohydrolase | H(+) + H2O + adenosine <-> NH4(+) + inosine | intracellular | 3.5.4.4 | LOC9310884 | -
Inosine 5'-monophosphate phosphohydrolase | inosine + phosphate <-> IMP(2-) + H2O | intracellular | 3.1.3.1, 3.1.3.31, 3.1.3.5 | LOC9324961 or LOC9315827 or LOC9306343 | -
IDP phosphohydrolase | H2O + IDP <-> H(+) + IMP(2-) + phosphate | intracellular | 3.1.3.2, 3.1.3.31, 3.6.1.15, 3.6.1.42, 3.6.1.5, 3.6.1.6, 3.6.1.9, 3.6.4.9 | LOC9326107 or LOC9320493 or LOC9328859 or LOC9312922 or LOC9309949 | -
IMP:NAD+ oxidoreductase | H(+) + NADH(2-) + 5'-xanthylate(2-) <-> IMP(2-) + H2O + NAD(+) | intracellular | 1.1.1.205 | LOC9323852 or LOC9328966 | -
IMP:diphosphate phospho-D-ribosyltransferase | hypoxanthine + 5-phosphoribosyl diphosphate <-> diphosphate(3-) + IMP(2-) | intracellular | 2.4.2.8 | LOC9323450 | -
Inosine 5'-triphosphate pyrophosphohydrolase | H2O + ITP(3-) <-> H(+) + diphosphate(3-) + IMP(2-) | intracellular | 3.6.1.-, 3.6.1.19, 3.6.1.8 | LOC9306428 | -
IMP 1,2-hydrolase (decyclizing) | IMP(2-) + H2O <-> 5-formamido-1-(5-phospho-D-ribosyl)imidazole-4-carboxamide(2-) | intracellular | 2.1.2.3, 3.5.4.10 | LOC9317438 | -
10-Formyltetrahydrofolate:5'-phosphoribosyl-5-amino-4-imidazolecarboxamide formyltransferase | 10-formyltetrahydrofolate(2-) + 5-amino-1-(5-phospho-D-ribosyl)imidazole-4-carboxamide(2-) <-> 5-formamido-1-(5-phospho-D-ribosyl)imidazole-4-carboxamide(2-) + (6S)-5,6,7,8-tetrahydrofolate | intracellular | 2.1.2.3 | LOC9317438 or LOC9327187 or LOC9330316 or LOC9323375 | -
5-formaminoimidazole-4-carboxamide-1-beta-D-ribofuranosyl 5'-monophosphate synthetase | ATP + 5-amino-1-(5-phospho-D-ribosyl)imidazole-4-carboxamide(2-) + formate <-> 5-formamido-1-(5-phospho-D-ribosyl)imidazole-4-carboxamide(2-) + ADP + phosphate | intracellular | 6.3.4.- | LOC9317438 | -
10-Formyltetrahydrofolate:5'-phosphoribosylglycinamide formyltransferase | H(+) + N(2)-formyl-N(1)-(5-phospho-D-ribosyl)glycinamide(2-) + (6S)-5,6,7,8-tetrahydrofolate <-> 10-formyltetrahydrofolate(2-) + N(1)-(5-phospho-D-ribosyl)glycinamide(1-) | intracellular | 2.1.2.2 | LOC9327187 or LOC9323375 or LOC9330316 or LOC9317438 | -
5-Phospho-D-ribosylamine:glycine ligase (ADP-forming) | H(+) + N(1)-(5-phospho-D-ribosyl)glycinamide(1-) + ADP + phosphate <-> glycine + ATP + 5-phosphonato-D-ribosylaminium(1-) | intracellular | 6.3.4.13 | LOC9328591 | -
5'-Inosinate phosphoribohydrolase | hypoxanthine + D-ribose 5-phosphate <-> IMP(2-) + H2O | intracellular | 3.2.2.12 | LOC9323450 | -
ATP:polynucleotide adenylyltransferase | ATP + A 3'-phosphopolynucleotide <-> diphosphate(3-) + A 3'-phosphopolynucleotide | intracellular | 2.7.7.19, 2.7.7.48, 2.7.7.6 | LOC9328145 or LOC9326901 or LOC9321248 or LOC9309467 or LOC9310627 or LOC9322026 or LOC9313009 or LOC9328708 or LOC9322648 or LOC9324192 or LOC9321564 or LOC9319962 or LOC9315989 or LOC9313709 or LOC9312497 or LOC9307462 or LOC9305132 or LOC9303693 or LOC9305941 or LOC9306238 or LOC9300071 or LOC9300218 or LOC9300619 or LOC9302438 or LOC9304692 or LOC9317124 or LOC9322582 or LOC9325682 or LOC9327862 or ARALYDRAFT_893934 or ARALYDRAFT_893971 or ARALYDRAFT_893972 or ARALYDRAFT_894047 or LOC9318927 or LOC9321831 or LOC9312192 or LOC9314050 or LOC9312464 or LOC9312582 or LOC9308138 or LOC9311038 or LOC9306268 or LOC9301352 or LOC9302388 | -
polyribonucleotide:phosphate adenylyltransferase | A 3'-phosphopolynucleotide + phosphate <-> A 3'-phosphopolynucleotide + ADP | intracellular | 2.7.7.8 | LOC9309746 or LOC9318370 | -
polyribonucleotide:phosphate guanylyltransferase | A 3'-phosphopolynucleotide + phosphate <-> GDP(2-) + A 3'-phosphopolynucleotide | intracellular | 2.7.7.8 | LOC9309746 or LOC9318370 | -
GTP:RNA guanylyltransferase (DNA-directed) | A 3'-phosphopolynucleotide + GTP <-> diphosphate(3-) + A 3'-phosphopolynucleotide | intracellular | 2.7.7.48, 2.7.7.6 | LOC9328145 or LOC9326901 or LOC9321248 or LOC9309467 or LOC9310627 or LOC9322026 or LOC9313009 or LOC9328708 or LOC9322648 or LOC9324192 or LOC9321564 or LOC9319962 or LOC9315989 or LOC9313709 or LOC9312497 or LOC9307462 or LOC9305132 or LOC9303693 or LOC9305941 or LOC9306238 or LOC9300071 or LOC9300218 or LOC9300619 or LOC9302438 or LOC9304692 or LOC9317124 or LOC9322582 or LOC9325682 or LOC9327862 or ARALYDRAFT_893934 or ARALYDRAFT_893971 or ARALYDRAFT_893972 or ARALYDRAFT_894047 or LOC9318927 or LOC9321831 or LOC9312192 or LOC9314050 or LOC9312464 or LOC9312582 or LOC9308138 or LOC9311038 or LOC9306268 or LOC9301352 or LOC9302388 | -
Deoxyadenosine 5'-triphosphate:DNA deoxynucleotidyltransferase (DNA-directed) | diphosphate(3-) + DNA <-> dATP + DNA | intracellular | 2.7.7.7 | ARALYDRAFT_315746 or LOC9301103 or LOC9325836 or LOC9330339 or LOC9323199 or LOC9325268 or LOC9315158 or LOC9317888 or LOC9308057 or LOC9302657 or LOC9304644 or LOC9328513 or LOC9319321 or LOC9315111 or LOC9323190 | -
ATP:dADP phosphotransferase | ATP + dADP <-> dATP + ADP | intracellular | 2.7.4.6 | LOC9329012 or LOC9308510 or LOC9310729 or LOC9300921 or LOC9303639 or LOC9318395 or LOC9329785 or LOC9321600 or LOC9313721 or LOC9307418 or LOC9302016 or LOC9300528 or LOC9312389 or LOC9312405 or LOC9315684 or LOC9312246 or LOC9300937 | -
dATP:pyruvate 2-O-phosphotransferase | pyruvate + dATP <-> H(+) + dADP + phosphoenolpyruvate | intracellular | 2.7.1.40 | LOC9303639 or LOC9318395 or LOC9329785 or LOC9321600 or LOC9313721 or LOC9307418 or LOC9302016 or LOC9300528 or LOC9312389 or LOC9312405 or LOC9315684 or LOC9312246 or LOC9300937 or LOC9329012 or LOC9308510 or LOC9310729 or LOC9300921 | -
2'-Deoxyadenosine 5'-diphosphate:oxidized-thioredoxin 2'-oxidoreductase | thioredoxin + ADP <-> thioredoxin disulfide + H2O + dADP | intracellular | 1.17.4.1 | LOC9321638 or LOC9314640 or LOC9313084 or LOC9306735 | -
ATP:dAMP phosphotransferase | dADP + ADP <-> ATP + dAMP | intracellular | 2.7.4.11, 2.7.4.3 | LOC9317566 or LOC9317707 or LOC9304480 or LOC9301865 or LOC9302625 or LOC9299903 | -
2'-Deoxyadenosine 5'-monophosphate phosphohydrolase | H2O + dAMP <-> 2'-deoxyadenosine + phosphate | intracellular | 3.1.3.5 | LOC9324961 or LOC9315827 or LOC9306343 | -
ATP:deoxyadenosine 5'-phosphotransferase | H(+) + dAMP + ADP <-> ATP + 2'-deoxyadenosine | intracellular | 2.7.1.74, 2.7.1.76 | LOC9324961 or LOC9315827 or LOC9306343 | -
dGTP:pyruvate 2-O-phosphotransferase | pyruvate + dGTP(3-) <-> H(+) + dGDP + phosphoenolpyruvate | intracellular | 2.7.1.40 | LOC9303639 or LOC9318395 or LOC9329785 or LOC9321600 or LOC9313721 or LOC9307418 or LOC9302016 or LOC9300528 or LOC9312389 or LOC9312405 or LOC9315684 or LOC9312246 or LOC9300937 or LOC9329012 or LOC9308510 or LOC9310729 or LOC9300921 | -
ATP:dGDP phosphotransferase | H(+) + ATP + dGDP <-> dGTP(3-) + ADP | intracellular | 2.7.4.6 | LOC9329012 or LOC9308510 or LOC9310729 or LOC9300921 or LOC9303639 or LOC9318395 or LOC9329785 or LOC9321600 or LOC9313721 or LOC9307418 or LOC9302016 or LOC9300528 or LOC9312389 or LOC9312405 or LOC9315684 or LOC9312246 or LOC9300937 | -
Deoxyguanosine 5'-triphosphate:DNA deoxynucleotidyltransferase (DNA-directed) | diphosphate(3-) + DNA <-> dGTP(3-) + DNA | intracellular | 2.7.7.7 | ARALYDRAFT_315746 or LOC9301103 or LOC9325836 or LOC9330339 or LOC9323199 or LOC9325268 or LOC9315158 or LOC9317888 or LOC9308057 or LOC9302657 or LOC9304644 or LOC9328513 or LOC9319321 or LOC9315111 or LOC9323190 | -
AMP:diphosphate phospho-D-ribosyltransferase | adenine + 5-phosphoribosyl diphosphate <-> diphosphate(3-) + AMP | intracellular | 2.4.2.7, 2.4.2.8 | LOC9329530 or LOC9309566 or LOC9303833 or LOC9323912 | -
XMP:pyrophosphate phosphoribosyltransferase | 9H-xanthine + 5-phosphoribosyl diphosphate <-> diphosphate(3-) + 5'-xanthylate(2-) | intracellular | 2.4.2.22, 2.4.2.8 | LOC9323450 | -
GMP:diphosphate 5-phospho-alpha-D-ribosyltransferase | guanine + 5-phosphoribosyl diphosphate <-> diphosphate(3-) + GMP(3-) | intracellular | 2.4.2.22, 2.4.2.7, 2.4.2.8 | LOC9323450 or LOC9329530 or LOC9309566 or LOC9303833 or LOC9323912 | -
Guanosine 5'-monophosphate phosphohydrolase | guanosine + phosphate <-> GMP(3-) + H2O | intracellular | 3.1.3.1, 3.1.3.2, 3.1.3.25, 3.1.3.31, 3.1.3.5, 3.1.3.6, 3.6.1.11 | LOC9324961 or LOC9315827 or LOC9306343 | -
ATP:GMP phosphotransferase | H(+) + GMP(3-) + ATP <-> GDP(2-) + ADP | intracellular | 2.7.4.8 | LOC9320630 or LOC9314230 or LOC9317873 | -
GTP phosphohydrolase | H(+) + H2O + GTP <-> H(+) + GDP(2-) + phosphate | intracellular | 3.6.1.15, 3.6.1.3, 3.6.1.5, 3.6.5.-, 3.6.5.1, 3.6.5.2, 3.6.5.3, 3.6.5.4, 3.6.5.5, 3.6.5.6, 3.6.5.n1 | LOC9326107 or LOC9320493 or LOC9328859 or LOC9312922 or LOC9309949 | -
ATP:GDP phosphotransferase | H(+) + GTP + ADP <-> ATP + GDP(2-) | intracellular | 2.7.4.6, 2.7.4.8 | LOC9329012 or LOC9308510 or LOC9310729 or LOC9300921 or LOC9303639 or LOC9318395 or LOC9329785 or LOC9321600 or LOC9313721 or LOC9307418 or LOC9302016 or LOC9300528 or LOC9312389 or LOC9312405 or LOC9315684 or LOC9312246 or LOC9300937 | -
GTP diphosphohydrolase (diphosphate-forming) | H2O + GTP <-> H(+) + diphosphate(3-) + GMP(3-) | intracellular | 3.5.4.25, 3.6.1.19, 3.6.1.55, 3.6.1.8, 3.6.1.9 | LOC9306428 | -
ATP:sulfate adenylyltransferase | H(+) + ATP + sulfate <-> diphosphate(3-) + adenosine 5'-phosphosulfate | intracellular | 2.7.7.4 | LOC9326421 or LOC9319450 or LOC9304334 or LOC9299710 | -
ATP:adenylylsulfate 3'-phosphotransferase | H(+) + 3'-phosphoadenosine-5'-phosphosulfate + ADP <-> adenosine 5'-phosphosulfate + ATP | intracellular | 2.7.1.25 | LOC9326421 or LOC9319450 or LOC9319922 or LOC9304334 or LOC9299710 or LOC9302772 or LOC9320483 or LOC9302967 or LOC9309460 or LOC9308804 or LOC9300404 or LOC9302658 or LOC9300956 or LOC9300957 | -
XTP pyrophosphohydrolase | H(+) + diphosphate(3-) + 5'-xanthylate(2-) <-> XTP(3-) + H2O | intracellular | 3.6.1.-, 3.6.1.19 | LOC9306428 | -
2'-Deoxyinosine-5'-triphosphate pyrophosphohydrolase | dITP + H2O <-> H(+) + diphosphate(3-) + dIMP | intracellular | 3.6.1.-, 3.6.1.19 | LOC9306428 | -
1-(5'-Phosphoribosyl)-5-amino-4-imidazolecarboxamide:pyrophosphate phosphoribosyltransferase | 5-phosphoribosyl diphosphate + 5-amino-4-imidazolecarboxyamide <-> diphosphate(3-) + 5-amino-1-(5-phospho-D-ribosyl)imidazole-4-carboxamide(2-) | intracellular | 2.4.2.7 | LOC9329530 or LOC9309566 or LOC9303833 or LOC9323912 | -
1-(5'-Phosphoribosyl)-5-amino-4-(N-succinocarboxamide)-imidazole AMP-lyase | (2S)-2-[5-amino-1-(5-O-phosphonato-beta-D-ribosyl)imidazole-4-carboxamido]succinate <-> 5-amino-1-(5-phospho-D-ribosyl)imidazole-4-carboxamide(2-) + fumarate(2-) | intracellular | 4.3.2.2 | LOC9304063 or ARALYDRAFT_898833 | -
Xanthosine 5'-phosphate phosphohydrolase | H2O + 5'-xanthylate(2-) <-> xanthosine + phosphate | intracellular | 3.1.3.5 | LOC9324961 or LOC9315827 or LOC9306343 | -
hypoxanthine:NAD+ oxidoreductase | H2O + hypoxanthine + NAD(+) <-> H(+) + NADH(2-) + 9H-xanthine | intracellular | 1.1.1.204, 1.17.1.4 | LOC9305190 or LOC9310998 | -
xanthine:NAD+ oxidoreductase | H(+) + NADH(2-) + 7,9-dihydro-1H-purine-2,6,8(3H)-trione <-> 9H-xanthine + H2O + NAD(+) | intracellular | 1.1.1.204, 1.17.1.4 | LOC9305190 or LOC9310998 | -
urate,NADH:oxygen oxidoreductase (5-hydroxyisourate forming) | H(+) + NADH(2-) + dioxygen + 7,9-dihydro-1H-purine-2,6,8(3H)-trione <-> 5-hydroxyisouric acid + H2O + NAD(+) | intracellular | 1.14.13.113 | LOC9330632 | -
Urate:oxygen oxidoreductase | H2O + dioxygen + 7,9-dihydro-1H-purine-2,6,8(3H)-trione <-> 5-hydroxyisouric acid + hydrogen peroxide | intracellular | 1.7.3.3 | LOC9330632 | -
5-hydroxyisourate amidohydrolase | H(+) + 5-hydroxy-2-oxo-4-ureido-2,5-dihydro-1H-imidazole-5-carboxylate <-> 5-hydroxyisouric acid + H2O | intracellular | 3.5.2.17 | LOC9300633 | -
Xanthine:oxygen oxidoreductase | hydrogen peroxide + 7,9-dihydro-1H-purine-2,6,8(3H)-trione <-> 9H-xanthine + H2O + dioxygen | intracellular | 1.17.3.2 | LOC9305190 or LOC9310998 | -
Hypoxanthine:oxygen oxidoreductase | H2O + hypoxanthine + dioxygen <-> 9H-xanthine + hydrogen peroxide | intracellular | 1.17.1.4, 1.17.3.2, 1.2.3.11 | LOC9305190 or LOC9310998 | -
Urea amidohydrolase | 2 H(+) + urea + H2O <-> CO(2) + 2 NH4(+) | intracellular | 3.5.1.5 | LOC9324672 | -
2-oxo-4-hydroxy-4-carboxy-5-ureidoimidazoline decarboxylase | H(+) + 5-hydroxy-2-oxo-4-ureido-2,5-dihydro-1H-imidazole-5-carboxylate <-> CO(2) + Allantoin | intracellular | 4.1.1.-, 4.1.1.n1 | LOC9300633 | -
Allantoin amidohydrolase | H2O + Allantoin <-> H(+) + allantoate | intracellular | 3.5.2.5 | LOC9310891 | -
ATP:D-ribose-5-phosphate diphosphotransferase | H(+) + AMP + 5-phosphoribosyl diphosphate <-> ATP + D-ribose 5-phosphate | intracellular | 2.7.6.1 | LOC9327050 or LOC9315616 or LOC9316191 | -
D-Ribose 1,5-phosphomutase | alpha-D-ribose 1-phosphate(2-) <-> D-ribose 5-phosphate | intracellular | 5.4.2.2, 5.4.2.7 | LOC9326631 or LOC9301951 or LOC9323391 | -
ADP-ribose ribophosphohydrolase | H2O + ADP-D-ribose <-> 2 H(+) + AMP + D-ribose 5-phosphate | intracellular | 3.6.1.-, 3.6.1.13, 3.6.1.21, 3.6.1.53 | LOC9303721 | -
1-(5-Phosphoribosyl)-5-amino-4-carboxyimidazole:L-aspartate ligase (ADP-forming) | H(+) + (2S)-2-[5-amino-1-(5-O-phosphonato-beta-D-ribosyl)imidazole-4-carboxamido]succinate + ADP + phosphate <-> ATP + L-aspartate(1-) + 5-amino-1-(5-phosphonato-D-ribosyl)imidazole-4-carboxylate | intracellular | 6.3.2.6 | LOC9319351 | -
ATP phosphohydrolase | H2O + ATP <-> H(+) + ADP + phosphate | intracellular | 3.6.3.6 | LOC9326107 or LOC9320493 or LOC9328859 or LOC9312922 or LOC9309949 or LOC9302851 | -
ATP:ADP phosphatransferase | ATP + ADP <-> ATP + ADP | intracellular | 2.4.2.12, 2.7.4.6, 3.6.4.10 | LOC9329012 or LOC9308510 or LOC9310729 or LOC9300921 or LOC9303639 or LOC9318395 or LOC9329785 or LOC9321600 or LOC9313721 or LOC9307418 or LOC9302016 or LOC9300528 or LOC9312389 or LOC9312405 or LOC9315684 or LOC9312246 or LOC9300937 | -
ADP phosphohydrolase | H2O + ADP <-> H(+) + AMP + phosphate | intracellular | 3.1.3.1, 3.1.3.10, 3.1.3.2, 3.1.3.26, 3.1.3.31, 3.1.3.49, 3.1.3.8, 3.1.4.1, 3.1.4.16, 3.1.4.37, 3.6.1.1, 3.6.1.15, 3.6.1.18, 3.6.1.22, 3.6.1.42, 3.6.1.5, 3.6.1.53, 3.6.1.6, 3.6.1.9, 3.6.3.32, 3.6.4.2, 3.6.4.9 | LOC9326107 or LOC9320493 or LOC9328859 or LOC9312922 or LOC9309949 | -
ATP:AMP phosphotransferase | AMP + ATP <-> 2 ADP | intracellular | 2.7.4.3 | LOC9317566 or LOC9317707 or LOC9304480 or LOC9301865 or LOC9302625 or LOC9299903 | -
ATP:adenosine 5'-phosphotransferase | H(+) + AMP + ADP <-> adenosine + ATP | intracellular | 2.7.1.20, 2.7.1.74 | LOC9318704 or LOC9326285 or LOC9307094 or LOC9324961 or LOC9315827 or LOC9306343 | -
Adenosine 5'-monophosphate phosphohydrolase | adenosine + phosphate <-> AMP + H2O | intracellular | 3.1.3.1, 3.1.3.2, 3.1.3.31, 3.1.3.5, 3.1.3.6, 3.6.1.11, 3.6.1.5, 3.6.1.9 | LOC9324961 or LOC9315827 or LOC9306343 or LOC9318704 or LOC9326285 or LOC9307094 | -
ATP:dIDP phosphotransferase | dIDP + ATP <-> dITP + ADP | intracellular | 2.7.4.6 | LOC9329012 or LOC9308510 or LOC9310729 or LOC9300921 | -
P1,P3-bis(5'-adenosyl)-triphosphate adenylohydrolase | H2O + P(1),P(3)-bis(5'-adenosyl) triphosphate(4-) <-> 2 H(+) + AMP + ADP | intracellular | 3.6.1.29 | LOC9300634 | -
ATP:IDP phosphotransferase | H(+) + ATP + IDP <-> ITP(3-) + ADP | intracellular | 2.7.4.6 | LOC9329012 or LOC9308510 or LOC9310729 or LOC9300921 | -
ITP phosphohydrolase | H2O + ITP(3-) <-> H(+) + phosphate + IDP | intracellular | 3.1.3.2, 3.6.1.15, 3.6.1.28, 3.6.1.3, 3.6.1.5, 3.6.1.6, 3.6.1.9, 3.6.4.1, 3.6.4.13, 3.6.4.2, 3.6.4.8, 3.6.4.9, 3.6.5.3, 3.6.5.6 | LOC9326107 or LOC9320493 or LOC9328859 or LOC9312922 or LOC9309949 | -

Subsystem: Purine metabolism